Organism: Ostreococcus lucimarinus
Source: MapMan bin assignment (Mercator4 X4, Ensembl Plants 39)

Genes assigned to this bin (1):
- OSTLU_40924 (hypothetical protein)

MapMan bin: Cell cycle > mitosis and meiosis > metaphase to anaphase transition > Anaphase-Promoting Complex/Cyclosome (APC/C)-dependent ubiquitination > APC/C E3 ubiquitin ligase complex > arc lamp subcomplex > APC3 component
Identifier: 13.3.4.1.1.2.1
Parent bin: Cell cycle > mitosis and meiosis > metaphase to anaphase transition > Anaphase-Promoting Complex/Cyclosome (APC/C)-dependent ubiquitination > APC/C E3 ubiquitin ligase complex > arc lamp subcomplex
